Organism: Vaccinium macrocarpon
Source: MapMan bin assignment (PLAZA 5.0)

Transceptor (1):
vmacro14094

Signalling factor (2):
vmacro13495, vmacro21058

Transcriptional repressor (1):
vmacro10535

Signalling network (2):
vmacro13878, vmacro16569

Transporter (3):
vmacro01145, vmacro01146, vmacro18273

Regulatory factor (1):
vmacro19289

MapMan bin: Nutrient uptake > nitrogen assimilation > nitrate uptake system
Identifier: 25.1.2
Parent bin: Nutrient uptake > nitrogen assimilation
Child terms with annotated genes: Nutrient uptake > nitrogen assimilation > nitrate uptake system > nitrate transceptor (NRT1.1) (1); Nutrient uptake > nitrogen assimilation > nitrate uptake system > signalling factor (NRG2) (2); Nutrient uptake > nitrogen assimilation > nitrate uptake system > transcriptional repressor (NIGT) (1); Nutrient uptake > nitrogen assimilation > nitrate uptake system > nitrate-CPK-NLP signalling network (2); Nutrient uptake > nitrogen assimilation > nitrate uptake system > nitrate transporter (NRT2) (3); Nutrient uptake > nitrogen assimilation > nitrate uptake system > regulatory factor (NRT3) (1)
